MapMan bin: Protein translocation > mitochondrion > inner mitochondrion membrane TIM translocation system > component Tim23
Species: Schrenkiella parvula
Database: MapMan bin assignment (PLAZA 5.0)
Identifier: 23.2.3.5
Parent bin: Protein translocation > mitochondrion > inner mitochondrion membrane TIM translocation system

Genes assigned to this bin (2):
- Sp1g15670
- Sp5g27810
